phaeogem Pelvetia canaliculata: Rubisco shunt
Organism: Pelvetia canaliculata
10 reactions and 32 genes.

1. 2-Phospho-D-glycerate hydro-lyase
   2-phospho-D-glycerate <=> phosphoenolpyruvate + H2O  (cytosol)
   Genes: (P_canaliculata_contig17_8516_1) or (P_canaliculata_contig6778_20213_1)

2. ATP:pyruvate O2-phosphotransferase
   H+ + phosphoenolpyruvate + ADP => pyruvate + ATP  (cytosol)
   Genes: (P_canaliculata_contig2138_10595_1) or (P_canaliculata_contig114363_1843_1) or (P_canaliculata_contig28343_13024_1) or (P_canaliculata_contig11070_1409_1) or (P_canaliculata_contig114363_1843_1 and P_canaliculata_contig12397_3130_1) or (P_canaliculata_contig40315_15857_1) or (P_canaliculata_contig1101_1326_1)

3. 2-Phospho-D-glycerate 2,3-phosphomutase
   2-phospho-D-glycerate <=> 3-phospho-D-glycerate  (cytosol)
   Genes: (P_canaliculata_contig51303_17916_1) or (P_canaliculata_contig7587_21188_1) or (P_canaliculata_contig8630_22472_1) or (P_canaliculata_contig20463_10250_1) or (P_canaliculata_contig14814_6094_1) or (P_canaliculata_contig31072_13787_1) or (P_canaliculata_contig363_15007_1) or (P_canaliculata_contig19867_9956_1)

4. Sedoheptulose-7-phosphate:D-glyceraldehyde-3-phosphate
   D-sedoheptulose 7-phosphate + D-glyceraldehyde 3-phosphate <=> D-ribose 5-phosphate + D-xylulose 5-phosphate  (cytosol)
   Genes: (P_canaliculata_contig19344_9718_1) or (P_canaliculata_contig17003_8544_1) or (P_canaliculata_contig7956_21638_1) or (P_canaliculata_contig663_20046_1) or (P_canaliculata_contig6642_20056_1)

5. D-Ribose-5-phosphate ketol-isomerase
   D-ribose 5-phosphate <=> D-ribulose 5-phosphate  (cytosol)
   Genes: (P_canaliculata_contig8476_22275_1) or (P_canaliculata_contig169692_8478_1) or (P_canaliculata_contig59_19083_1) or (P_canaliculata_contig24180_11600_1) or (P_canaliculata_contig24180_11600_1 and P_canaliculata_contig169692_8478_1)

6. ATP:D-ribulose-5-phosphate 1-phosphotransferase
   D-ribulose 5-phosphate + ATP <=> H+ + D-ribulose-1,5-bisphosphate + ADP  (cytosol)
   Genes: P_canaliculata_contig41404_16065_1

7. D-Ribulose 1,5-bisphosphate carboxy-lyase (dimerizing)
   D-ribulose-1,5-bisphosphate + CO2 + H2O => 2 3-phospho-D-glycerate + 2 H+  (cytosol)
   Genes: P_canaliculata_contig37053_15182_1

8. D-Ribulose-5-phosphate 3-epimerase
   D-ribulose 5-phosphate <=> D-xylulose 5-phosphate  (cytosol)
   Genes: (P_canaliculata_contig31857_13970_1) or (P_canaliculata_contig31857_13970_1 and P_canaliculata_contig2251_11015_1) or (P_canaliculata_contig20080_10087_1)

9. D-Fructose 6-phosphate:D-glyceraldehyde-3-phosphate glycolaldehyde transferase
   D-erythrose 4-phosphate + D-xylulose 5-phosphate <=> β-D-fructofuranose 6-phosphate + D-glyceraldehyde 3-phosphate  (cytosol)
   Genes: (P_canaliculata_contig7956_21638_1) or (P_canaliculata_contig17003_8544_1) or (P_canaliculata_contig663_20046_1) or (P_canaliculata_contig19344_9718_1) or (P_canaliculata_contig6642_20056_1)

10. Sedoheptulose-7-phosphate:D-glyceraldehyde-3-phosphate
   D-sedoheptulose 7-phosphate + D-glyceraldehyde 3-phosphate <=> β-D-fructofuranose 6-phosphate + D-erythrose 4-phosphate  (cytosol)
   Genes: P_canaliculata_contig273_12651_1

Genes: P_canaliculata_contig19344_9718_1, P_canaliculata_contig17003_8544_1, P_canaliculata_contig7956_21638_1, P_canaliculata_contig663_20046_1, P_canaliculata_contig6642_20056_1, P_canaliculata_contig17_8516_1, P_canaliculata_contig6778_20213_1, P_canaliculata_contig51303_17916_1, P_canaliculata_contig7587_21188_1, P_canaliculata_contig8630_22472_1, P_canaliculata_contig20463_10250_1, P_canaliculata_contig14814_6094_1, P_canaliculata_contig31072_13787_1, P_canaliculata_contig363_15007_1, P_canaliculata_contig19867_9956_1, P_canaliculata_contig2138_10595_1, P_canaliculata_contig114363_1843_1, P_canaliculata_contig28343_13024_1, P_canaliculata_contig11070_1409_1, P_canaliculata_contig12397_3130_1, P_canaliculata_contig40315_15857_1, P_canaliculata_contig1101_1326_1, P_canaliculata_contig41404_16065_1, P_canaliculata_contig8476_22275_1, P_canaliculata_contig169692_8478_1, P_canaliculata_contig59_19083_1, P_canaliculata_contig24180_11600_1, P_canaliculata_contig37053_15182_1, P_canaliculata_contig31857_13970_1, P_canaliculata_contig2251_11015_1, P_canaliculata_contig20080_10087_1, P_canaliculata_contig273_12651_1